Protein biosynthesis > aminoacyl-tRNA synthetase activities > isoleucine-tRNA ligase
Cardamine hirsuta, MapMan bin assignment (PLAZA 5.0)

Identifier: 17.2.11
Parent bin: Protein biosynthesis > aminoacyl-tRNA synthetase activities

Genes assigned to this bin (1):
- CARHR182680
